Organism: Escherichia coli (strain SE11)
Category: Metabolic
Propagated by homology from PW002069

Description
The salvage of adenine begins with adenine being transporter into the cytosol through a adeP hydrogen symporter. Once in the cytosol adenine is degraded by reacting with a ribose-1-phosphate through an adenosine phosphorylase resulting in the release of a phosphate and adenosine. Adenosine is then deaminated by reacting with water, a hydrogen ion and an adenosine deaminase resulting in the release of an ammonium and a inosine . Inosine then reacts with a phosphate through a inosine phosphorylase resulting in the release of a ribose 1-phosphate and a hypoxanthine. Hypoxanthine reacts with a PRPP through a hypoxanthine phosphoribosyltransferase resulting in the release of a pyrophosphate and a IMP molecule.

Reactions among these elements
1. Hypoxanthine + Phosphoribosyl pyrophosphate => Inosinic acid + Pyrophosphate; catalyst: xanthine-guanine phosphoribosyltransferase

Proteins
Transport protein; Purine nucleoside phosphorylase deoD-type

Genes in the diagram
ECSE_4359, recC, deoD, gpt

Compounds and other labels in the diagram
Adenine; Adenosine; Ammonium; Hydrogen Ion; Hypoxanthine; Inosine; Inosinic acid; Phosphate; Phosphoribosyl pyrophosphate; Pyrophosphate; Ribose 1-phosphate; Water

Pathway: Adenine and Adenosine Salvage I (PW495691)